NAD(+) biosynthesis in Cellulosimicrobium funkei

Class: Cofactor biosynthesis. Proteins placed by automatic annotation (unreviewed entries).

Sub-pathway: iminoaspartate from L-aspartate (oxidase route)
Step 1 of 1: L-aspartate oxidase (EC 1.4.3.16). Genes: FB00_16345 (A0A0H2L0H1), E1O70_15165 (A0A4Y8QYQ5)
  L-aspartate + O2 = iminosuccinate + H2O2 [RHEA:25876]

Sub-pathway: nicotinate D-ribonucleotide from nicotinate
Step 1 of 1: nicotinate phosphoribosyltransferase (EC 6.3.4.21). Genes: FB00_12740 (A0A0H2KLP9), E1O70_18760 (A0A4Y8QX37)
  5-phospho-alpha-D-ribose 1-diphosphate + nicotinate + ATP + H2O = nicotinate beta-D-ribonucleotide + ADP + phosphate + diphosphate [RHEA:36163]

Sub-pathway: quinolinate from L-kynurenine
Step 2 of 3: kynureninase (EC 3.7.1.3). Genes: kynU (FB00_02355, A0A0H2KU90), kynU (E1O70_02355, A0A4Y8R7I6)
  3-hydroxy-L-kynurenine + H2O = 3-hydroxyanthranilate + L-alanine + H(+) [RHEA:25143]
  L-kynurenine + H2O = anthranilate + L-alanine + H(+) [RHEA:16813]

Sub-pathway: quinolinate from iminoaspartate
Step 1 of 1: quinolinate synthase (EC 2.5.1.72). Genes: nadA (FB00_18315, A0A0H2KI66), nadA (E1O70_19280, A0A4Y8QY94)
  iminosuccinate + dihydroxyacetone phosphate = quinolinate + phosphate + 2 H2O + H(+) [RHEA:25888]

Sub-pathway: nicotinate D-ribonucleotide from quinolinate
Step 1 of 1: nicotinate-nucleotide diphosphorylase (carboxylating) (EC 2.4.2.19). Genes: FB00_16340 (A0A0H2KJI6), nadC (E1O70_15170, A0A4Y8QZ43)
  nicotinate beta-D-ribonucleotide + CO2 + diphosphate = quinolinate + 5-phospho-alpha-D-ribose 1-diphosphate + 2 H(+) [RHEA:12733]

Sub-pathway: deamido-NAD(+) from nicotinate D-ribonucleotide
Step 1 of 1: nicotinate-nucleotide adenylyltransferase (EC 2.7.7.18). Genes: nadD (FB00_15075, A0A0H2KJU2), nadD (E1O70_11445, A0A4Y8R2C4)
  nicotinate beta-D-ribonucleotide + ATP + H(+) = deamido-NAD(+) + diphosphate [RHEA:22860]

Sub-pathway: NAD(+) from deamido-NAD(+) (L-Gln route)
Step 1 of 1: NAD(+) synthase (glutamine-hydrolyzing) (EC 6.3.5.1). Genes: nadE (FB00_16565, A0A0H2KKC6), nadE (E1O70_12225, A0A4Y8R1Z8)
  deamido-NAD(+) + L-glutamine + ATP + H2O = L-glutamate + AMP + diphosphate + NAD(+) + H(+) [RHEA:24384]
